MapMan bin: RNA biosynthesis > RNA polymerase II-dependent transcription > RNA polymerase-II phosphorylation/dephosphorylation > group-III phosphatase
Species: Saccharum spontaneum
Database: MapMan bin assignment (PLAZA 5.0)
Identifier: 15.3.2.4
Parent bin: RNA biosynthesis > RNA polymerase II-dependent transcription > RNA polymerase-II phosphorylation/dephosphorylation

Genes assigned to this bin (9):
Sspon.03G0009550-1A, Sspon.05G0027640-2C, Sspon.03G0010910-2B, Sspon.05G0027640-1B, Sspon.05G0027640-3D, Sspon.03G0010910-3C, Sspon.03G0010910-1A, Sspon.03G0010910-4D, Sspon.03G0009550-2C
